MapMan bin: Carbohydrate metabolism > nucleotide sugar biosynthesis > UDP-D-xylose biosynthesis
Species: Ananas comosus
Database: MapMan bin assignment (PLAZA 5.0)
Identifier: 3.13.5
Parent bin: Carbohydrate metabolism > nucleotide sugar biosynthesis
Child terms with annotated genes: Carbohydrate metabolism > nucleotide sugar biosynthesis > UDP-D-xylose biosynthesis > UDP-D-glucuronic acid decarboxylase (7); Carbohydrate metabolism > nucleotide sugar biosynthesis > UDP-D-xylose biosynthesis > UDP-D-apiose / UPD-D-xylose synthetase (1)

Carbohydrate metabolism > nucleotide sugar biosynthesis > UDP-D-xylose biosynthesis > UDP-D-glucuronic acid decarboxylase (7):
- Aco002467
- LOC109724163 (UDP-glucuronic acid decarboxylase 1-like)
- LOC109724295 (UDP-glucuronic acid decarboxylase 6-like)
- Aco007006
- LOC109718912 (UDP-glucuronic acid decarboxylase 6)
- Aco001853
- Aco025505

Carbohydrate metabolism > nucleotide sugar biosynthesis > UDP-D-xylose biosynthesis > UDP-D-apiose / UPD-D-xylose synthetase (1):
Aco019068
